Organism: Cupriavidus phytorum. Proteins placed by automatic annotation (unreviewed entries).

Sub-pathway: malonyl-CoA from acetyl-CoA
Step 1 of 1: biotin carboxylase (EC 6.3.4.14). Genes: C7416_104123 (A0A2W7P5C6)
  N(6)-biotinyl-L-lysyl-[protein] + hydrogencarbonate + ATP = N(6)-carboxybiotinyl-L-lysyl-[protein] + ADP + phosphate + H(+) [RHEA:13501]
Step 1 of 1: acetyl-CoA carboxytransferase (EC 2.1.3.15). Genes: accA (C7416_105220, A0A2W7PP91), accD (C7416_10226, A0A2W7R1P8)
  N(6)-carboxybiotinyl-L-lysyl-[protein] + acetyl-CoA = N(6)-biotinyl-L-lysyl-[protein] + malonyl-CoA [RHEA:54728]

Not placed at a step:
Other members. Genes: C7416_104346 (A0A2W7QUM0)

Pathway: malonyl-CoA biosynthesis (lipid metabolism) in Cupriavidus phytorum.
